Biotin biosynthesis in Acinetobacter pseudolwoffii

Class: Cofactor biosynthesis. Proteins placed by automatic annotation (unreviewed entries).

Sub-pathway: biotin from 7,8-diaminononanoate
Step 2 of 2: biotin synthase (EC 2.8.1.6). Genes: bioB (F906_00913, N9M3L1)
  (4R,5S)-dethiobiotin + (sulfur carrier)-SH + 2 reduced [2Fe-2S]-[ferredoxin] + 2 S-adenosyl-L-methionine = (sulfur carrier)-H + biotin + 2 5'-deoxyadenosine + 2 L-methionine + 2 oxidized [2Fe-2S]-[ferredoxin] [RHEA:22060]
